Arginine biosynthesis

Organism: Helianthus annuus
Source: Plant Reactome R-HAN-1119263; GO: obsolete L-arginine biosynthetic process via ornithine (GO:0042450)

Inferred computationally, by protein orthology, from the curated rice pathway; names of forms and residue numbers follow that pathway's proteins.

Part of: Amino acid biosynthesis

Steps in order:

1. L-Glu converts to NAcGlu
Reaction: L-Glu + Ac-CoA → NAcGlu + CoA-SH
Takes place in: plastid stroma
Enzyme or catalyst: LOC110909329, L-glutamate N-acetyltransferase activity, acting on acetyl-CoA as donor (EC 2.3.1.1)
Where:
  L-Glu = L-glutamate(1-)
  Ac-CoA = acetyl-CoA(4-)
  NAcGlu = N-acetyl-L-glutamic acid
  CoA-SH = coenzyme A(4-)
Next: step 2

2. Conversion of NAcGlu to N-acetylglutamyl phosphate
Reaction: NAcGlu + ATP → N-acetylglutamyl-phosphate + ADP
Takes place in: plastid stroma
Enzyme or catalyst: Homologues of acetylglutamate kinase, acetylglutamate kinase activity (EC 2.7.2.8)
Where:
  N-acetylglutamyl-phosphate = N-acetyl-L-gamma-glutamyl phosphate
  Homologues of acetylglutamate kinase = any of LOC110883784, HanXRQr2_Chr11g0498431, HanXRQr2_Chr15g0714941, LOC110898624, HanXRQr2_Chr11g0498451
Next: step 3

3. Conversion of N-acetylglutamyl phosphate to N-acetyl-L-glutamate-5-semialdehyde
Reaction: N-acetylglutamyl-phosphate + NADPH → N-acetyl-L-glutamate 5-semialdehyde + NADP+ + Pi
Takes place in: plastid stroma
Enzyme or catalyst: Homologues of N-acetyl-gamma-glutamyl-phosphate reductase, N-acetyl-gamma-glutamyl-phosphate reductase (NADP+) activity (EC 1.2.1.38)
Where:
  N-acetyl-L-glutamate 5-semialdehyde = 2-acetamido-5-oxopentanoic acid
  Homologues of N-acetyl-gamma-glutamyl-phosphate reductase = any of LOC110886894, LOC110898502, LOC110914994
Next: step 4

4. Conversion of L-Glu to N-acetyl-L-ornithine
Reaction: L-Glu + N-acetyl-L-glutamate 5-semialdehyde → N-acetyl-L-ornithine + 2OG
Takes place in: plastid stroma
Enzyme or catalyst: Homologues of acetylornithine transaminase, aspartate-semialdehyde dehydrogenase (NADP+) activity (EC 1.2.1.11)
Where:
  N-acetyl-L-ornithine = N(2)-acetyl-L-ornithine
  2OG = 2-oxoglutarate(2-)
  Homologues of acetylornithine transaminase = any of HanXRQr2_Chr03g0103751, LOC110910516, LOC110928846
Next: step 5, step 6

5. Synthesis of L-Ornithine catalyzed by acetyltransferase
Reaction: N-acetyl-L-ornithine + L-Glu → L-Orn + NAcGlu
Takes place in: plastid stroma
Enzyme or catalyst: LOC110904390, L-glutamate N-acetyltransferase activity, acting on acetyl-L-ornithine as donor (EC 2.3.1.35)
Where:
  L-Orn = L-ornithinium(1+)
Next: step 7
Leads on, in another pathway, to: ornithine carbamoyltransferase (in Proline biosynthesis V (from arginine)); Ornithine carbamoyltransferase (in Arginine biosynthesis II (acetyl cycle)); ornithine carbamoyltransferase (L-ornithine to L-citrulline) (in Citrulline biosynthesis)

6. Synthesis of L-Ornithine catalyzed by deacetylase
Reaction: N-acetyl-L-ornithine + H2O → L-Orn + CH3COO-
Takes place in: plastid stroma
Enzyme or catalyst: Homologues of Acetylornithine deacetylase, acetylornithine deacetylase activity (EC 3.5.1.16)
Where:
  CH3COO- = acetic acid
  Homologues of Acetylornithine deacetylase = any of LOC110865459, LOC110884296
Next: step 7
Leads on, in another pathway, to: ornithine carbamoyltransferase (in Proline biosynthesis V (from arginine)); ornithine carbamoyltransferase (L-ornithine to L-citrulline) (in Citrulline biosynthesis)

7. Conversion of L-Ornithine to L-citrulline
Reaction: L-Orn + CAP → L-Cit + Pi
Takes place in: plastid stroma
Enzyme or catalyst: LOC110941478, ornithine carbamoyltransferase activity (EC 2.1.3.3)
Where:
  CAP = carbamoyl phosphate
  L-Cit = L-citrulline zwitterion
Follows, from another pathway: arginase (in Citrulline biosynthesis)
Next: step 8

8. Conversion of L-citrulline to L-argininosuccinate
Reaction: L-Asp + L-Cit + ATP → N-(L-Arginino)succinate + PPi + adenosine 5'-monophosphate
Takes place in: plastid stroma
Enzyme or catalyst: Homologues of argininosuccinate synthase, argininosuccinate synthase activity (EC 6.3.4.5)
Where:
  L-Asp = L-aspartate(1-)
  N-(L-Arginino)succinate = (N(omega)-L-arginino)succinate(1-)
  Homologues of argininosuccinate synthase = any of LOC110941716, LOC110873272

Genes (18): HanXRQr2_Chr03g0103751, HanXRQr2_Chr11g0498431, HanXRQr2_Chr11g0498451, HanXRQr2_Chr15g0714941, LOC110865459, LOC110873272, LOC110883784, LOC110884296, LOC110886894, LOC110898502, LOC110898624, LOC110904390, LOC110909329, LOC110910516, LOC110914994, LOC110928846, LOC110941478, LOC110941716